Organism: Homo sapiens
Evidence: text mining, prediction, high-throughput screens or automatic expansion of pathway diagrams; not curated as such by hand

Text-mined or predicted regulation:
- Transcription factors without a cited paper, each regulates transcription of [this gene product]: EGR1, HNF4A, STAT1, TFAP2C [PAZAR, DoRothEA confidence D]; FOS [HOCOMOCO, PAZAR, DoRothEA confidence C]

Intercellular roles and location: intracellular

Target: KLHL33
Identifier: A6NCF5
Protein name: Kelch-like protein 33